Pentose phosphate pathway in Methylotenera versatilis 301

Genome GCF_000093025.1 (Betaproteobacteria); 7 of 8 orthologous groups present.

- Zwf, Glucose-6-phosphate dehydrogenase (COG0364; EC 1.1.1.49): M301_RS05695 (WP_013147812.1, 501 aa)
- Pgl, 6-phosphogluconolactonase (COG0363; EC 3.1.1.31): M301_RS05705 (WP_013147814.1, 228 aa)
- Gnd, 6-phosphogluconate dehydrogenase (COG0362; EC 1.1.1.44): M301_RS13420 (WP_013149326.1, 503 aa)
- Rpe, Ribulose-5-phosphate 3-epimerase (COG0036; EC 5.1.3.1): M301_RS13010 (WP_013149246.1, 235 aa)
- RpiA, Ribose 5-phosphate isomerase A (COG0120; EC 5.3.1.6): M301_RS00960 (WP_013146887.1, 219 aa), M301_RS07990 (WP_013148258.1, 225 aa)
- TktA, Transketolase (COG0021; EC 2.2.1.1): M301_RS12100 (WP_013149070.1, 660 aa)
- TalB, Transaldolase (COG0176; EC 2.2.1.2): M301_RS07900 (WP_013148240.1, 317 aa)
Not found in this genome: RpiB (COG0698)
